Acyl-CoA synthetase pathway

Organism: Pistacia vera
Source: Plant Reactome R-PVE-1119623

Inferred computationally, by protein orthology, from the curated rice pathway; names of forms and residue numbers follow that pathway's proteins.

Parent pathway: Fatty acid and lipid metabolism

Steps:

1. a fatty acid+coenzyme A+ATP->a fatty acyl CoA+diphosphate+AMP
Inputs: a fatty acid + CoA-SH + ATP
Outputs: FACoA + PPi + AMP
Takes place in: cytosol
Catalysed by: Long-chain-fatty-acid--CoA ligase., long-chain fatty acid-CoA ligase activity (EC 6.2.1.3)
Where:
  a fatty acid = fatty acid
  CoA-SH = coenzyme A(4-)
  FACoA = fatty acyl-CoA(4-)
  Long-chain-fatty-acid--CoA ligase. = any of LOC116139718, LOC116132951

Genes (2): LOC116132951, LOC116139718